Protein glycosylation in Microbacterium aerolatum

Class: Protein modification. Proteins placed by automatic annotation (unreviewed entries).

Other members. Genes: MAE01_22820 (A0A511AGE7)
